Isopentenyl diphosphate biosynthesis via DXP pathway in Citrifermentans bremense

Class: Isoprenoid biosynthesis. Proteins placed by automatic annotation (unreviewed entries).

Sub-pathway: isopentenyl diphosphate from 1-deoxy-D-xylulose 5-phosphate
Step 1 of 6: 1-deoxy-D-xylulose-5-phosphate reductoisomerase (EC 1.1.1.267). Genes: dxr (GEOBRER4_n1538, A0A6S6LZH9)
  2-C-methyl-D-erythritol 4-phosphate + NADP(+) = 1-deoxy-D-xylulose 5-phosphate + NADPH + H(+) [RHEA:13717]
Step 2 of 6: 2-C-methyl-D-erythritol 4-phosphate cytidylyltransferase (EC 2.7.7.60). Genes: ispD (GEOBRER4_n3834, A0A6S6M587)
  2-C-methyl-D-erythritol 4-phosphate + CTP + H(+) = 4-CDP-2-C-methyl-D-erythritol + diphosphate [RHEA:13429]
Step 3 of 6: 4-(cytidine 5'-diphospho)-2-C-methyl-D-erythritol kinase (EC 2.7.1.148). Genes: ispE (GEOBRER4_n1512, A0A6S6LYQ1)
  4-CDP-2-C-methyl-D-erythritol + ATP = 4-CDP-2-C-methyl-D-erythritol 2-phosphate + ADP + H(+) [RHEA:18437]
Step 4 of 6: 2-C-methyl-D-erythritol 2,4-cyclodiphosphate synthase (EC 4.6.1.12). Genes: ispF (GEOBRER4_n3835, A0A6S6M6A4)
  4-CDP-2-C-methyl-D-erythritol 2-phosphate = 2-C-methyl-D-erythritol 2,4-cyclic diphosphate + CMP [RHEA:23864]
Step 5 of 6: (E)-4-hydroxy-3-methylbut-2-enyl-diphosphate synthase (flavodoxin) (EC 1.17.7.3). Genes: ispG (GEOBRER4_13060, A0A6S6M3M8), ispG (GEOBRER4_n1357, A0A7R7FSY1)
  (2E)-4-hydroxy-3-methylbut-2-enyl diphosphate + oxidized [flavodoxin] + H2O + 2 H(+) = 2-C-methyl-D-erythritol 2,4-cyclic diphosphate + reduced [flavodoxin] [RHEA:43604]
Step 6 of 6: 4-hydroxy-3-methylbut-2-enyl diphosphate reductase (EC 1.17.7.4). Genes: ispH (GEOBRER4_n0995, A0A6S6LXT7)
  isopentenyl diphosphate + 2 oxidized [2Fe-2S]-[ferredoxin] + H2O = (2E)-4-hydroxy-3-methylbut-2-enyl diphosphate + 2 reduced [2Fe-2S]-[ferredoxin] + 2 H(+) [RHEA:24488]
  dimethylallyl diphosphate + 2 oxidized [2Fe-2S]-[ferredoxin] + H2O = (2E)-4-hydroxy-3-methylbut-2-enyl diphosphate + 2 reduced [2Fe-2S]-[ferredoxin] + 2 H(+) [RHEA:24825]
